Organism: Rahnella sikkimica. Proteins placed by automatic annotation (unreviewed entries).

Sub-pathway: D-glucose from alpha,alpha-trehalose
Step 1 of 1: alpha,alpha-trehalase (EC 3.2.1.28). Genes: treF (BV494_21995, A0A2L1UXC3)
  alpha,alpha-trehalose + H2O = alpha-D-glucose + beta-D-glucose [RHEA:32675]

Pathway: trehalose degradation (glycan degradation) in Rahnella sikkimica.
